D-alanine biosynthesis in Priestia filamentosa

Class: Amino-acid biosynthesis. Proteins placed by automatic annotation (unreviewed entries).

Sub-pathway: D-alanine from L-alanine
Step 1 of 1: alanine racemase (EC 5.1.1.1). Genes: BEH_01405 (A0A1X7GF68)
  L-alanine = D-alanine [RHEA:20249]
